2025493.29 (emmamglass/ProbioticsAndWomensHealth): Alanine, aspartate and glutamate metabolism
Organism: Blautia hominis
18 reactions and 36 genes.
The model file names no subsystems; reactions are grouped by the subsystem or pathway that their identifiers have in BiGG, VMH, KEGG or MetaCyc, so a group may be only a fragment of its pathway.
Identifiers like mru:mru_0603 are KEGG genes, often of other species, which seem to stand in for this genome's matching genes.

1. 2-Oxosuccinamate amidohydrolase, EC 3.5.1.-, 3.5.1.3
   2-Oxosuccinamate + H2O ⇌ NH3 + Oxaloacetate  (cytosol)
   Genes: mru:mru_0603 or tped:TPE_1807

2. 2-oxoglutarate-glutamate aminotransferase, EC 2.6.1.1
   2-Oxoglutarate + L-Aspartate ⇌ L-Glutamate + Oxaloacetate  (cytosol)
   Genes: bpro:PMF13cell1_00807

3. Glutamate Dehydrogenase 2, EC 1.4.1.3, 1.4.1.4
   L-Glutamate + H2O + NADP ⇌ NADPH + NH3 + 2-Oxoglutarate + H+  (cytosol)
   Genes: mbj:KQ51_01037 or bpro:PMF13cell1_01489 or bpro:PMF13cell1_03760 or byl:A4V09_12605 or bbay:A4V04_07485 or bpro:PMF13cell1_01488 or bpro:PMF13cell1_02646 or sva:SVA_2724 or phx:KGNDJEFE_01414

4. 2-Oxoglutaramate amidohydrolase, EC 3.5.1.-, 3.5.1.111, 3.5.1.3
   2-Oxoglutaramate + H2O ⇌ NH3 + 2-Oxoglutarate  (cytosol)
   Genes: mru:mru_0603 or tped:TPE_1807

5. ALT, EC 2.6.1.2
   2-Oxoglutarate + L-Alanine ⇌ Pyruvate + L-Glutamate  (cytosol)
   Genes: byl:A4V09_02850

6. L-Alanine:NAD+ oxidoreductase (deaminating), EC 1.4.1.1
   H2O + NAD + L-Alanine ⇌ NADH + NH3 + Pyruvate + H+  (cytosol)
   Genes: byl:A4V09_01680

7. Glucosamine--Fructose-6-Phosphate Aminotransferase (Isomerizing), EC 2.6.1.16
   L-Glutamine + D-fructose-6-phosphate ⇌ L-Glutamate + D-Glucosamine phosphate  (cytosol)
   Genes: bpro:PMF13cell1_02425 or mka:MK0127

8. GOGAT, EC 1.4.1.13
   NADP + 2 L-Glutamate ⇌ NADPH + 2-Oxoglutarate + L-Glutamine + H+  (cytosol)
   Genes: bpro:PMF13cell1_01489 or bpro:PMF13cell1_03760 or bbay:A4V04_07485 or bpro:PMF13cell1_01488 or sva:SVA_2724 or phx:KGNDJEFE_01414

9. L-Glutamate:NAD+ oxidoreductase (deaminating), EC 1.4.1.2, 1.4.1.3, 1.4.1.4
   H2O + NAD + L-Glutamate ⇌ NADH + NH3 + 2-Oxoglutarate + H+  (cytosol)
   Genes: bpro:PMF13cell1_02646

10. GLUN, EC 3.5.1.2, 3.5.1.38, 6.3.5.4
   H2O + L-Glutamine → NH3 + L-Glutamate  (cytosol)
   Genes: hht:F506_08165 or byl:A4V09_02550 or ctc:CTC_01706 or haxi:HAALTHF_04080n or bpro:PMF13cell1_03201 or bpro:PMF13cell1_04951 or byl:A4V09_04650

11. Glutamate-Ammonia Ligase, EC 6.3.1.2
   ATP + NH3 + L-Glutamate → ADP + Phosphate + L-Glutamine + H+  (cytosol)
   Genes: byl:A4V09_20150 or byl:A4V09_15430 or byl:A4V09_21605 or byl:A4V09_20050

12. AS, EC 6.3.5.4
   H2O + ATP + L-Aspartate + L-Glutamine → PPi + AMP + L-Glutamate + 2 H+ + L-Asparagine  (cytosol)
   Genes: byl:A4V09_01485

13. ASNN, EC 3.5.1.1, 3.5.1.38
   L-Asparagine + H2O → NH3 + L-Aspartate  (cytosol)
   Genes: hht:F506_08165 or byl:A4V09_17405

14. L-Aspartate ammonia-lyase, EC 3.5.1.38, 4.3.1.1
   L-Aspartate ⇌ NH3 + Fumarate  (cytosol)
   Genes: bpro:PMF13cell1_03466

15. 2-(Nomega-L-arginino)succinate arginine-lyase (fumarate-forming), EC 4.3.2.1
   L-Argininosuccinate ⇌ L-Arginine + Fumarate  (cytosol)
   Genes: bpro:PMF13cell1_04572 or cbol:CGC65_22565 or bpro:PMF13cell1_02633

16. L-ASPARTATE-OXIDASE-RXN, EC 1.4.3.16, 1.4.3.2
   H2O + O2 + L-Aspartate → NH3 + H2O2 + Oxaloacetate  (cytosol)
   Genes: bpro:PMF13cell1_05374

17. L-Aspartate:ammonia ligase (AMP-forming), EC 6.3.1.1, 6.3.5.4
   ATP + NH3 + L-Aspartate → PPi + AMP + 2 H+ + L-Asparagine  (cytosol)
   Genes: bpro:PMF13cell1_01770

18. ARGSS, EC 6.3.4.5
   ATP + L-Aspartate + Citrulline → PPi + AMP + 2 H+ + L-Argininosuccinate  (cytosol)
   Genes: bpro:PMF13cell1_02451

Genes: mbj:KQ51_01037, bpro:PMF13cell1_01489, bpro:PMF13cell1_03760, byl:A4V09_12605, bbay:A4V04_07485, bpro:PMF13cell1_01488, bpro:PMF13cell1_02646, sva:SVA_2724, phx:KGNDJEFE_01414, bpro:PMF13cell1_02425, mka:MK0127, mru:mru_0603, tped:TPE_1807, byl:A4V09_01680, byl:A4V09_02850, hht:F506_08165, byl:A4V09_17405, byl:A4V09_02550, ctc:CTC_01706, haxi:HAALTHF_04080n, bpro:PMF13cell1_03201, bpro:PMF13cell1_04951, byl:A4V09_04650, byl:A4V09_20150, byl:A4V09_15430, byl:A4V09_21605, byl:A4V09_20050, bpro:PMF13cell1_04572, cbol:CGC65_22565, bpro:PMF13cell1_02633, bpro:PMF13cell1_00807, bpro:PMF13cell1_03466, bpro:PMF13cell1_05374, bpro:PMF13cell1_01770, bpro:PMF13cell1_02451, byl:A4V09_01485